Organism: Chenopodium quinoa
Source: MapMan bin assignment (PLAZA 5.0)

Cyclic pyranopterin monophosphate synthase (2):
LOC110697825, LOC110709959

Accessory protein (3):
- AUR62014969
- AUR62023452
- LOC110714500 (cyclic pyranopterin monophosphate synthase-like)

MapMan bin: Coenzyme metabolism > molybdenum cofactor biosynthesis > precursor Z biosynthesis
Identifier: 7.1.1
Parent bin: Coenzyme metabolism > molybdenum cofactor biosynthesis
Child terms with annotated genes: Coenzyme metabolism > molybdenum cofactor biosynthesis > precursor Z biosynthesis > cyclic pyranopterin monophosphate synthase (CNX2) (2); Coenzyme metabolism > molybdenum cofactor biosynthesis > precursor Z biosynthesis > accessory protein (CNX3) (3)
